# Acinetobacter baumannii KAB04

Carbohydrate-active enzymes of this genome, by CAZy family (locus or protein name [GenBank protein]).
Taxonomy ID: 470
Lineage: cellular organisms; Bacteria; Pseudomonadati; Pseudomonadota; Gammaproteobacteria; Moraxellales; Moraxellaceae; Acinetobacter; Acinetobacter calcoaceticus/baumannii complex
Glycoside Hydrolases (GH) in 19 proteins; GlycosylTransferases (GT) in 22 proteins; Carbohydrate Esterases (CE) in 4 proteins; Carbohydrate-Binding Modules (CBM) in 5 proteins

GH3 (1): KAB04_03357 (NagZ) [AOX82777.1]
GH23 (6): KAB04_04014 (fragment) [AOX83412.1]; KAB04_03670 [AOX83080.1]; KAB04_00466 [AOX79939.1]; KAB04_00826 [AOX80278.1]; KAB04_00823 [AOX80275.1]; KAB04_03893 [AOX83291.1]
GH23+CBM50+CBM50+CBM50+CBM50+CBM50+CBM50+CBM50+CBM50 (1): KAB04_02635 [AOX82071.1]
GH25 (1): KAB04_03661 [AOX83071.1]
GH103 (2): KAB04_01270 [AOX80716.1]; KAB04_03852 [AOX83250.1]
GH108 (5): KAB04_02540 [AOX81979.1]; KAB04_01227 [AOX80676.1]; KAB04_01634 [AOX81075.1]; KAB04_02660 [AOX82096.1]; KAB04_00855 [AOX80306.1]
GHnc (2): KAB04_00974 [AOX80425.1]; KAB04_01269 [AOX80715.1]
GT2 (7): KAB04_00909 [AOX80360.1]; KAB04_02830 [AOX82266.1]; KAB04_01361 [AOX80802.1]; KAB04_01451 [AOX80892.1]; KAB04_03337 [AOX82757.1]; KAB04_00544 [AOX80006.1]; KAB04_01017 [AOX80467.1]
GT4 (5): KAB04_00545 [AOX80007.1]; KAB04_03793 (Gtr22) [AOX83196.1]; KAB04_03789 [AOX83192.1]; KAB04_03419 [AOX82839.1]; KAB04_03355 [AOX82775.1]
GT19 (1): KAB04_02084 (LpxB) [AOX81525.1]
GT20 (1): KAB04_03073 [AOX82502.1]
GT25 (1): KAB04_00547 [AOX80009.1]
GT28 (1): KAB04_00144 [AOX79629.1]
GT30 (1): KAB04_00169 (KdtA) [AOX79654.1]
GT51 (3): KAB04_00290 [AOX79767.1]; KAB04_01306 [AOX80751.1]; KAB04_02781 (MtgA) [AOX82217.1]
GT119 (2): KAB04_01271 (FtsW) [AOX80717.1]; KAB04_03606 (FtsW) [AOX83016.1]
CE4 (2): KAB04_01450 [AOX80891.1]; KAB04_00130 [AOX79615.1]
CE4+GH153 (1): KAB04_02831 [AOX82267.1]
CE11 (1): KAB04_00150 (LpxC) [AOX79635.1]
CBM50 (4): KAB04_00117 [AOX79602.1]; KAB04_03056 [AOX82485.1]; KAB04_01073 (NlpD) [AOX80523.1]; KAB04_03684 [AOX83089.1]